Organism: Brassica napus. Proteins placed by automatic annotation (unreviewed entries).

Sub-pathway: isopentenyl diphosphate from (R)-mevalonate
Step 1 of 3: mevalonate kinase (EC 2.7.1.36). Genes: BnaA09g03730D (GSBRNA2T00009454001, A0A078FZF5), BnaC02g39720D (GSBRNA2T00028864001, A0A078GI65)
  (R)-mevalonate + ATP = (R)-5-phosphomevalonate + ADP + H(+) [RHEA:17065]

Not placed at a step:
Other members. Genes: BnaA08g07030D (GSBRNA2T00073613001, A0A078HYD5)

Pathway: isopentenyl diphosphate biosynthesis via mevalonate pathway (isoprenoid biosynthesis) in Brassica napus.
